A KEGG organism pathway
Organism: Tachyglossus aculeatus (Australian echidna) (Eukaryotes > Animals > Mammals > Monotremata)
The steps and any description are KEGG's general ones. This genome's genes are matched to them by orthology.
Only part of this genome's gene assignments is listed here.

## Interactions and regulation (reference wiring, genes placed by orthology)
  Key: -> activation, -| inhibition, => induced expression, =| repressed expression, --- binding, -+- dissociation, ..> indirect effect, -/- lost interaction, ... state change.
  IL25 -> the complex of IL17RA + IL17RB
  the complex of IL17RA + IL17RB -> TRADD; the complex of TRAF6 + TRAF3IP2
  TRADD -> FADD
  FADD -> CASP3/119930999 [CASP8]
  the complex of TRAF6 + TRAF3IP2 -> NFKB1/RELA/119941757 [RELA]; FOS group (FOS, FOSB, JUN, JUND, FOSL1, 119946731 [JUND]) (indirect effect)
  FOS group => IL13; CCL17
  NFKB1/RELA/119941757 [RELA] => IL13; CCL17
  TRAF3IP2 -> IL17A; IL17RA
  IL17A -> the complex of IL17RA + IL17RC
  the complex of IL17RA + IL17RC -> MAPK3; GSK3B (indirect effect)
  the complex of IL17RA + IL17RC --- TRAF3IP2
  TRAF3IP2 -> the complex of TRAF5 + TRAF2
  TRAF3IP2 -> TRAF6 (ubiquitination)
  TRAF6 -> the complex of MAP3K7 + TAB3 + TAB2; CEBPB
  TRAF6 -> MAPK13 group (MAPK13, MAPK14, MAPK11, MAPK12, MAPK8, MAPK10, MAPK9, MAPK3, MAPK4, MAPK6, MAPK7, MAPK15) (indirect effect)
  the complex of MAP3K7 + TAB3 + TAB2 -> the complex of IKBKB + CHUK + IKBKG (phosphorylation)
  the complex of IKBKB + CHUK + IKBKG phosphorylates NFKBIA
  MAPK13 group -> FOS group
  FOS group => 119939633 [CXCL1_2_3]; IL6; TNF; PTGS2; CSF3/119934671 [CSF3]; 119947399 [S100A7]; S100A8; S100A9/119947003 [S100A9]; 119946576 [LCN2]; 119941393 [MMP1]; 119941523 [MMP13]
  CEBPB => 119939633 [CXCL1_2_3]; IL6; TNF; PTGS2; CSF3/119934671 [CSF3]; 119947399 [S100A7]; S100A8; S100A9/119947003 [S100A9]; 119946576 [LCN2]; 119941393 [MMP1]; 119941523 [MMP13]
  the complex of TRAF5 + TRAF2 -> ELAVL1
  the complex of TRAF5 + TRAF2 -| SRSF1
  GSK3B -| CEBPB (phosphorylation)
  MAPK3 -| CEBPB (phosphorylation)
  TRAF3 -| the complex of IL17RA + IL17RC
  the complex of TNFAIP3 + ANAPC5 -| TRAF6
  the complex of TNFAIP3 + ANAPC5 --- the complex of IL17RA + IL17RC
  TBK1 -| TRAF3IP2 (phosphorylation)
  NFKB1/RELA/119941757 [RELA] => 119939633 [CXCL1_2_3]; IL6; TNF; PTGS2; CSF3/119934671 [CSF3]; 119947399 [S100A7]; S100A8; S100A9/119947003 [S100A9]; 119946576 [LCN2]; 119941393 [MMP1]; 119941523 [MMP13]
  NFKB1/RELA/119941757 [RELA] -+- NFKBIA
  119949828 [IL17F] -> the complex of IL17RA + IL17RC
  TRAF4 -| TRAF3IP2
  IKBKE -> TRAF3IP2 (phosphorylation)
  IL17C -> the complex of IL17RA + IL17RE
  the complex of IL17RA + IL17RE -> the complex of TRAF6 + TRAF3IP2
  the complex of TRAF6 + TRAF3IP2 -> NFKB1/RELA/119941757 [RELA]; FOS group (indirect effect)
  FOS group => 119934295 [IL1B]; IFNG
  NFKB1/RELA/119941757 [RELA] => 119934295 [IL1B]; IFNG
  IL17RB -> the complex of TRAF6 + TRAF3IP2
  the complex of TRAF6 + TRAF3IP2 -> NFKB1/RELA/119941757 [RELA]; FOS group (indirect effect)

## Genes
  119941393: matrix metalloproteinase-1 (interstitial collagenase) [K01388; EC 3.4.24.7]
  CASP3 (119935767): caspase 3 [K02187; EC 3.4.22.56]
  FADD (119943567): FAS-associated death domain protein [K02373]
  NFKB1 (119947659): nuclear factor NF-kappa-B p105 subunit [K02580]
  GSK3B (119938249): glycogen synthase kinase 3 beta [K03083; EC 2.7.11.26]
  TNF (119947339): tumor necrosis factor superfamily, member 2 [K03156]
  TRADD (119950423): tumor necrosis factor receptor type 1-associated DEATH domain protein [K03171]
  TRAF2 (119946463): TNF receptor-associated factor 2 [K03173; EC 2.3.2.27]
  TRAF3 (119945836): TNF receptor-associated factor 3 [K03174]
  TRAF6 (119943574): TNF receptor-associated factor 6 [K03175; EC 2.3.2.27]
  ANAPC5 (119942765): anaphase-promoting complex subunit 5 [K03352]
  HSP90AA1 (119924523): molecular chaperone HtpG [K04079]
  HSP90AB1 (119940694): molecular chaperone HtpG [K04079]
  MAPK3 (119942057): mitogen-activated protein kinase 1/3 [K04371; EC 2.7.11.24]
  FOS (119925518): proto-oncogene protein c-fos [K04379]
  119930999: caspase-8-like [K04398; EC 3.4.22.61]
  TAB2 (119950003): TAK1-binding protein 2 [K04404]
  MAP3K7 (119940601): mitogen-activated protein kinase kinase kinase 7 [K04427; EC 2.7.11.25]
  MAPK8 (119925914): mitogen-activated protein kinase 8/9/10 (c-Jun N-terminal kinase) [K04440; EC 2.7.11.24]
  MAPK10 (119947643): mitogen-activated protein kinase 8/9/10 (c-Jun N-terminal kinase) [K04440; EC 2.7.11.24]
  MAPK9 (119949288): mitogen-activated protein kinase 8/9/10 (c-Jun N-terminal kinase) [K04440; EC 2.7.11.24]
  MAPK13 (119930896): p38 MAP kinase [K04441; EC 2.7.11.24]
  MAPK14 (119930897): p38 MAP kinase [K04441; EC 2.7.11.24]
  MAPK11 (119937134): p38 MAP kinase [K04441; EC 2.7.11.24]
  MAPK12 (119937152): p38 MAP kinase [K04441; EC 2.7.11.24]
  JUN (119933602): transcription factor AP-1 [K04448]
  119946731: transcription factor jun-D [K04449]
  JUND (119950287): transcription factor jun-D [K04449]
  MAPK7 (119942315): mitogen-activated protein kinase 7 [K04464; EC 2.7.11.24]
  CHUK (119938078): inhibitor of nuclear factor kappa-B kinase subunit alpha [K04467; EC 2.7.11.10]
  FOSL1 (119943898): fos-like antigen 1 [K04502]
  119934295: interleukin 1 beta [K04519]
  IFNG (119936702): interferon gamma [K04687]
  NFKBIA (119936543): NF-kappa-B inhibitor alpha [K04734]
  119941757: transcription factor p65 [K04735]
  RELA (119943910): transcription factor p65 [K04735]
  IL17RA (119946442): interleukin 17 receptor A [K05164]
  IL17RB (119949799): interleukin 17 receptor B [K05165]
  IL17RC (119950409): interleukin 17 receptor C [K05166]
  IL17RE (119919897): interleukin 17 receptor E [K05168]
  IL6 (119922828): interleukin 6 [K05405]
  TBK1 (119936975): TANK-binding kinase 1 [K05410; EC 2.7.11.10]
  CSF3 (119934670): granulocyte colony-stimulating factor [K05423]
  119934671: granulocyte colony-stimulating factor [K05423]
  IL13 (119950088): interleukin 13 [K05435]
  IL17A (119919942): interleukin 17A [K05489]
  IL17C (119934782): interleukin 17C [K05491]
  IL17D (119941381): interleukin 17D [K05492]
  IL25 (119920845): interleukin 17E [K05493]
  119949828: interleukin 17F [K05494]
  119939633: permeability factor 2-like [K05505]
  MAPK4 (119925544): mitogen-activated protein kinase 4/6 [K06855; EC 2.7.11.24]
  MAPK6 (119931449): mitogen-activated protein kinase 4/6 [K06855; EC 2.7.11.24]
  IKBKB (119928394): inhibitor of nuclear factor kappa-B kinase subunit beta [K07209; EC 2.7.11.10]
  IKBKG (119930088): inhibitor of nuclear factor kappa-B kinase subunit gamma [K07210]
  IKBKE (119930735): inhibitor of nuclear factor kappa-B kinase subunit epsilon [K07211; EC 2.7.11.10]
  119941523: collagenase 3-like [K07994; EC 3.4.24.-]
  FOSB (119945908): protein FosB [K09029]
  HSP90B1 (119936750): heat shock protein 90kDa beta [K09487]
  TRAF4 (119939397): TNF receptor-associated factor 4 [K09848]
  TRAF5 (119941025): TNF receptor-associated factor 5 [K09849]
  CEBPB (119931639): CCAAT/enhancer binding protein (C/EBP), beta [K10048]
  TNFAIP3 (119946603): tumor necrosis factor, alpha-induced protein 3 [K11859; EC 3.4.19.12]
  PTGS2 (119938395): prostaglandin-endoperoxide synthase 2 [K11987; EC 1.14.99.1]
  TAB3 (119937817): TAK1-binding protein 3 [K12793]
  SRSF1 (119939676): serine/arginine-rich splicing factor 1 [K12890]
  ELAVL1 (119919887): ELAV-like protein 1 [K13088]
  MAPK15 (119927369): mitogen-activated protein kinase 15 [K19603; EC 2.7.11.24]
  CCL17 (119933995): C-C motif chemokine 17 [K21083]
  TRAF3IP2 (119940981): adaptor protein CIKS [K21124]
  119947399: protein S100-A7 [K21126]
  S100A8 (119947350): protein S100-A8 [K21127]
  119947003: protein S100-A9 [K21128]
  S100A9 (119947338): protein S100-A9 [K21128]
  119946576: lipocalin 2 [K21129]

The pathway described above: IL-17 signaling pathway - Tachyglossus aculeatus (Australian echidna)
KEGG pathway tacu04657
Class: Organismal Systems > Immune system
